TCA cycle, glyoxylate bypass in Microlunatus phosphovorus NM-1

Genome GCF_000270245.1 (Actinomycetota); 2 of 2 orthologous groups present.

- AceA, Isocitrate lyase (COG2224; EC 4.1.3.1): MLP_RS22125 (WP_013865426.1, 450 aa)
- AceB, Malate synthase (COG2225; EC 2.3.3.9): MLP_RS22120 (WP_013865425.1, 548 aa)
